Glutathione biosynthesis in Faucicola osloensis

Class: Sulfur metabolism. Proteins placed by automatic annotation (unreviewed entries).

Sub-pathway: glutathione from L-cysteine and L-glutamate
Step 1 of 2: glutamate--cysteine ligase (EC 6.3.2.2). Genes: gshA (NCTC10465_00028, A0A378Q6I6)
  L-cysteine + L-glutamate + ATP = gamma-L-glutamyl-L-cysteine + ADP + phosphate + H(+) [RHEA:13285]
Step 2 of 2: glutathione synthase (EC 6.3.2.3). Genes: gshB (NCTC10465_00305, A0A0X8K683)
  gamma-L-glutamyl-L-cysteine + glycine + ATP = glutathione + ADP + phosphate + H(+) [RHEA:13557]
